Two-component system - Corynebacterium callunae
KEGG pathway ccn02020
Organism: Corynebacterium callunae (Prokaryotes > Bacteria > Actinomycetota > Corynebacterium)
Genes are placed on KEGG's reference pathway by orthology. The organism may not use every step.
Class: Environmental Information Processing > Signal transduction

Two-component signal transduction systems enable bacteria to sense, respond, and adapt to changes in their environment or in their intracellular state. Each two-component system consists of a sensor protein-histidine kinase (HK) and a response regulator (RR). In the prototypical two-component pathway, the sensor HK phosphorylates its own conserved His residue in response to a signal(s) in the environment. Subsequently, the phosphoryl group of HK is transferred onto a specific Asp residue on the RR. The activated RR can then effect changes in cellular physiology, often by regulating gene expression. Two-component pathways thus often enable cells to sense and respond to stimuli by inducing changes in transcription.

Interactions and regulation (reference wiring, genes placed by orthology)
- Key: -> activation, -| inhibition, => induced expression, =| repressed expression, --- binding, -+- dissociation, ..> indirect effect, -/- lost interaction, ... state change.
- Orthophosphate is linked to H924_01760 [senX3] (relation type not given)
- H924_01760 [senX3] -> H924_01765 [regX3] (phosphorylation)
- H924_01765 [regX3] => H924_10800 [pstS]; H924_01760 [senX3]
- H924_04180 [mprB] -> H924_04175 [mprA] (phosphorylation)
- H924_04175 [mprA] => H924_04185 [pepD]
- H924_03415 [mtrB] -> H924_03410 [mtrA] (phosphorylation)
- H924_03410 [mtrA] => dnaA
- glnD -> H924_08690 [glnB]

Genes
- H924_09515: phosphodiesterase/alkaline phosphatase D [K01113; EC 3.1.3.1]
- H924_01760: hypothetical protein [K07768; EC 2.7.13.3]
- H924_01765: hypothetical protein [K07776]
- H924_10800: hypothetical protein [K02040]
- H924_07435: cytochrome aa3 controlling protein [K02259; EC 1.17.99.9]
- H924_04180: hypothetical protein [K07653; EC 2.7.13.3]
- H924_04175: hypothetical protein [K07669]
- H924_04185: hypothetical protein [K08372; EC 3.4.21.-]
- H924_03415: hypothetical protein [K07654; EC 2.7.13.3]
- H924_03410: response regulator [K07670]
- dnaA (H924_00005): chromosomal replication initiation protein [K02313]
- H924_04130: citryl-COA lyase BETA subunit-like protein [K01644; EC 4.1.3.34]
- H924_01285: secretion ATPase [K02283; EC 7.4.2.8]
- H924_01290: membrane protein [K12510]
- H924_01295: hypothetical protein [K12511]
- glnD (H924_08685): PII uridylyl-transferase [K00990; EC 2.7.7.59]
- H924_08690: nitrogen regulatory protein PII [K04751]
- H924_09330: glutamine synthetase [K01915; EC 6.3.1.2]
- H924_09390: glutamine synthase [K01915; EC 6.3.1.2]
- H924_10065: acetyl-CoA acetyltransferase [K00626; EC 2.3.1.9]
- H924_10895: Na+/H+-dicarboxylate symporter [K11103]
- H924_01235: hypothetical protein [K10914]
- H924_10450: glutaminase [K01425; EC 3.5.1.2]
- H924_05425: cytochrome D ubiquinol oxidase subunit I [K00425; EC 7.1.1.7]
- H924_05420: cytochrome D terminal oxidase polypeptide subunit [K00426; EC 7.1.1.7]
- H924_01540: low molecular weight phosphotyrosine protein phosp [K25307; EC 3.1.3.48]
- H924_09440: hypothetical protein [K25307; EC 3.1.3.48]
